EMBL GEMs Streptococcus caballi DSM 19004: Butanoate metabolism
Organism: Streptococcus caballi DSM 19004
3 reactions and 2 genes.
The model file names no subsystems; reactions are grouped by the subsystem or pathway that their identifiers have in BiGG, VMH, KEGG or MetaCyc, so a group may be only a fragment of its pathway.

reaction | equation | compartment | EC | gene rule | PMID
Butyrate kinase | ATP + Butyrate (n-C4:0) -> ADP + Butanoyl phosphate | cytosol | 2.7.2.7 | - | -
Phosphate butyryltransferase | Butanoyl-CoA + Phosphate <-> CoA + Butanoyl phosphate | cytosol | 2.3.1.19 | WP_018364743.1 | -
HCO3 equilibration reaction | CO2 + H2O <-> H+ + Bicarbonate | cytosol | 4.2.1.1 | WP_018364917.1 (can also be spontaneous) | -